# Phosphotransferase system (PTS) - Pelagibacterium halotolerans
KEGG pathway phl02060
Organism: Pelagibacterium halotolerans (Prokaryotes > Bacteria > Alphaproteobacteria > Pelagibacterium)
Projected from a reference pathway through KEGG orthologs, so not all of it need apply to this organism.
Class: Environmental Information Processing > Membrane transport

Interactions and regulation (reference wiring, genes placed by orthology)
KKY_3508 [ptsH] activates KKY_3509 [manXa] by phosphorylation.
KKY_3509 [manXa] is linked to D-Mannose 6-phosphate (relation type not given).
D-Mannose is linked to KKY_3509 [manXa] (relation type not given).
Nitrogen is linked to KKY_3457 [ptsN] (relation type not given).

Genes
KKY_3508: phosphocarrier protein HPr [K02784]
KKY_3509: PTS system permease (IIAMan), nitrogen regulatory IIA protein [K02793; EC 2.7.1.191]
KKY_3457: nitrogen PTS system EIIA component [K02806; EC 2.7.1.-]
KKY_2897: phosphocarrier protein kinase/phosphorylase, nitrogen regulation associated [K08484; EC 2.7.3.9]
